MapMan bin: Cell wall organisation > cell wall proteins > hydroxyproline-rich glycoprotein activities > extensin activities > extensin glycosylation > beta-1,3-arabinofuranosyltransferase *(XEG113)
Species: Solanum tuberosum
Database: MapMan bin assignment (Mercator4 v7, UniTato)
Identifier: 21.4.1.3.3.4
Parent bin: Cell wall organisation > cell wall proteins > hydroxyproline-rich glycoprotein activities > extensin activities > extensin glycosylation

Genes assigned to this bin (1):
- Soltu.DM.08G020170
